Pathway: Peroxisome - Marinobacter metalliresistant
KEGG pathway mmee04146
Organism: Marinobacter metalliresistant (Prokaryotes > Bacteria > other Gammaproteobacteria > Marinobacter)
Genes are placed on KEGG's reference pathway by orthology. The organism may not use every step.
Class: Cellular Processes > Transport and catabolism

Genes:
NLK58_16995: CoA transferase [K01796; EC 5.1.99.4]
NLK58_19935: CoA transferase [K01796; EC 5.1.99.4]
NLK58_01175: AMP-binding protein [K01897; EC 6.2.1.3]
NLK58_03295: AMP-binding protein [K01897; EC 6.2.1.3]
NLK58_07365: AMP-binding protein [K01897; EC 6.2.1.3]
nudC (NLK58_18575): (GenBank) NAD(+) diphosphatase [K03426; EC 3.6.1.22]
NLK58_19465: malonyl-CoA decarboxylase [K01578; EC 4.1.1.9]
NLK58_01980: FAD-binding oxidoreductase [K00803; EC 2.5.1.26]
NLK58_18610: fatty acyl-CoA reductase [K13356; EC 1.2.1.84]
NLK58_12700: NADP-dependent isocitrate dehydrogenase [K00031; EC 1.1.1.42]
NLK58_19315: hydroxymethylglutaryl-CoA lyase [K01640; EC 4.1.3.4]
sodB (NLK58_05585): (GenBank) superoxide dismutase [Fe] [K04564; EC 1.15.1.1]
